Hopanoid biosynthesis in Amycolatopsis thailandensis

Class: Secondary metabolite biosynthesis. Proteins placed by automatic annotation (unreviewed entries).

Other members. Genes: CFP71_37490 (A0A229RH61), CFP71_20310 (A0A229S526)
